Pathway: O-Antigen nucleotide sugar biosynthesis - Perognathus longimembris pacificus (Pacific pocket mouse)
KEGG pathway plop00541
Organism: Perognathus longimembris pacificus (Pacific pocket mouse) (Eukaryotes > Animals > Mammals > Rodents)
The steps and any description are KEGG's general ones. This genome's genes are matched to them by orthology.
Class: Metabolism > Glycan biosynthesis and metabolism

CMP-Neu5Ac/Neu5Gc biosynthesis, animals, UDP-GlcNAc => CMP-Neu5Ac => CMP-Neu5Gc (module M00955, complete in this genome)
(1) UDP-N-acetyl-alpha-D-glucosamine => N-Acetyl-D-mannosamine. UDP-N-acetyl-alpha-D-glucosamine + H2O <=> N-Acetyl-D-mannosamine + UDP (R00414, EC 3.2.1.183). Catalysed by bifunctional UDP-N-acetylglucosamine 2-epimerase / N-acetylmannosamine kinase: Gne (125341358).
(2) N-Acetyl-D-mannosamine => N-Acetyl-D-mannosamine 6-phosphate. ATP + N-Acetyl-D-mannosamine <=> ADP + N-Acetyl-D-mannosamine 6-phosphate (R02705, EC 2.7.1.60). Catalysed by bifunctional UDP-N-acetylglucosamine 2-epimerase / N-acetylmannosamine kinase: Gne.
(3) N-Acetyl-D-mannosamine 6-phosphate <=> N-Acetylneuraminate 9-phosphate. N-Acetylneuraminate 9-phosphate + Orthophosphate <=> N-Acetyl-D-mannosamine 6-phosphate + Phosphoenolpyruvate + H2O (R04435, EC 2.5.1.56, 2.5.1.57). Catalysed by sialic acid synthase: Nans (125345837).
(4) N-Acetylneuraminate 9-phosphate => N-Acetylneuraminate. N-Acetylneuraminate 9-phosphate + H2O <=> N-Acetylneuraminate + Orthophosphate (R01805, EC 3.1.3.29). Catalysed by N-acylneuraminate-9-phosphatase: Nanp (125353172).
(5) N-Acetylneuraminate <=> CMP-N-acetylneuraminate. CTP + N-Acetylneuraminate <=> Diphosphate + CMP-N-acetylneuraminate (R01117, EC 2.7.7.43). Catalysed by N-acylneuraminate/3-deoxy-D-glycero-D-galacto-nononate cytidylyltransferase: Cmas (125342877).
(6) CMP-N-acetylneuraminate => CMP-N-glycoloylneuraminate. CMP-N-acetylneuraminate + 2 Ferrocytochrome b5 + Oxygen + 2 H+ <=> CMP-N-glycoloylneuraminate + 2 Ferricytochrome b5 + H2O (R01115, EC 1.14.18.2). Catalysed by CMP-N-acetylneuraminate monooxygenase: 125352960.

GDP-L-Fuc biosynthesis, GDP-Man => GDP-L-Fuc (module M01016, complete in this genome)
(1) GDP-mannose => GDP-4-dehydro-6-deoxy-D-mannose. GDP-mannose <=> GDP-4-dehydro-6-deoxy-D-mannose + H2O (R00888, EC 4.2.1.47). Catalysed by GDPmannose 4,6-dehydratase: Gmds (125353058).
(2) GDP-4-dehydro-6-deoxy-D-mannose => GDP-L-fucose. GDP-L-fucose + NADP+ <=> GDP-4-dehydro-6-deoxy-D-mannose + NADPH + H+ (R05692, EC 1.1.1.271). Catalysed by GDP-L-fucose synthase: Gfus (125360538).

Further reactions
  UDP-glucose => UDP-glucuronate. UDP-glucose + H2O + 2 NAD+ <=> UDP-glucuronate + 2 NADH + 2 H+ (R00286, EC 1.1.1.22). Catalysed by UDPglucose 6-dehydrogenase: Ugdh (125364670).
  dTDP-glucose => dTDP-4-oxo-6-deoxy-D-glucose. dTDP-glucose <=> dTDP-4-oxo-6-deoxy-D-glucose + H2O (R06513, EC 4.2.1.46). Catalysed by dTDP-glucose 4,6-dehydratase: Tgds (125348170).
  D-Mannose 6-phosphate => 3-Deoxy-D-glycero-D-galacto-non-2-ulopyranosonate 9-phosphate. Phosphoenolpyruvate + D-Mannose 6-phosphate + H2O <=> 3-Deoxy-D-glycero-D-galacto-non-2-ulopyranosonate 9-phosphate + Orthophosphate (R11439, EC 2.5.1.132). Catalysed by sialic acid synthase: Nans.
  3-Deoxy-D-glycero-D-galacto-non-2-ulopyranosonate => CMP-3-deoxy-D-glycero-D-galacto-non-2-ulopyranosonate. CTP + 3-Deoxy-D-glycero-D-galacto-non-2-ulopyranosonate <=> Diphosphate + CMP-3-deoxy-D-glycero-D-galacto-non-2-ulopyranosonate (R11441, EC 2.7.7.92). Catalysed by N-acylneuraminate/3-deoxy-D-glycero-D-galacto-nononate cytidylyltransferase: Cmas.
  D-Mannose 1-phosphate <=> GDP-mannose. GTP + D-Mannose 1-phosphate <=> Diphosphate + GDP-mannose (R00885, EC 2.7.7.13). Catalysed by mannose-1-phosphate guanylyltransferase: Gmppb (125342578), Gmppa (125350269).
  Ferrocytochrome b5 + N-Acetylneuraminate => Ferricytochrome b5 + N-Glycoloyl-neuraminate. N-Acetylneuraminate + 2 Ferrocytochrome b5 + Oxygen + 2 H+ <=> N-Glycoloyl-neuraminate + 2 Ferricytochrome b5 + H2O (R01803, EC 1.14.18.2). Catalysed by CMP-N-acetylneuraminate monooxygenase: 125352960.
  N-Glycoloyl-neuraminate <=> CMP-N-glycoloylneuraminate. CTP + N-Glycoloyl-neuraminate <=> Diphosphate + CMP-N-glycoloylneuraminate (R04215, EC 2.7.7.43). Catalysed by N-acylneuraminate/3-deoxy-D-glycero-D-galacto-nononate cytidylyltransferase: Cmas.
  Ferricytochrome b5 => Ferrocytochrome b5. NADH + 2 Ferricytochrome b5 <=> NAD+ + 2 Ferrocytochrome b5 + H+ (R00100, EC 1.6.2.2). Catalysed by cytochrome-b5 reductase: Cyb5r5 (125355193), 125357016, 125357436, 125359817, 125362421.
  N-Acetylneuraminate => N-Acetyl-D-mannosamine. N-Acetylneuraminate <=> N-Acetyl-D-mannosamine + Pyruvate (R01811, EC 4.1.3.3). Catalysed by N-acetylneuraminate lyase: Npl (125359251).
  D-Glucose 1-phosphate <=> UDP-glucose. UTP + D-Glucose 1-phosphate <=> Diphosphate + UDP-glucose (R00289, EC 2.7.7.9). Catalysed by UTP--glucose-1-phosphate uridylyltransferase: Ugp2 (125356252).
  N-Acetyl-alpha-D-glucosamine 1-phosphate => UDP-N-acetyl-alpha-D-glucosamine. UTP + N-Acetyl-alpha-D-glucosamine 1-phosphate <=> Diphosphate + UDP-N-acetyl-alpha-D-glucosamine (R00416, EC 2.7.7.23). Catalysed by UDP-N-acetylglucosamine/UDP-N-acetylgalactosamine diphosphorylase: 125345284, Uap1l1 (125351522), Uap1 (125359265).

Modules complete in this genome
  CMP-Neu5Ac/Neu5Gc biosynthesis, animals, UDP-GlcNAc => CMP-Neu5Ac => CMP-Neu5Gc (M00955)
  GDP-L-Fuc biosynthesis, GDP-Man => GDP-L-Fuc (M01016)
